Organism: Pseudomonas brassicae. Proteins placed by automatic annotation (unreviewed entries).

Sub-pathway: (S)-dihydroorotate from bicarbonate
Step 1 of 3: carbamoyl-phosphate synthase (glutamine-hydrolyzing) (EC 6.3.5.5); glutaminase (EC 3.5.1.2). Genes: carA (G3436_02250, A0A6B3NUB2)
  hydrogencarbonate + L-glutamine + 2 ATP + H2O = carbamoyl phosphate + L-glutamate + 2 ADP + phosphate + 2 H(+) [RHEA:18633]
  L-glutamine + H2O = L-glutamate + NH4(+) [RHEA:15889]
Step 2 of 3: aspartate carbamoyltransferase (EC 2.1.3.2). Genes: pyrB (G3436_05855, A0A6B3NT99)
  carbamoyl phosphate + L-aspartate = N-carbamoyl-L-aspartate + phosphate + H(+) [RHEA:20013]
Step 3 of 3: dihydroorotase (EC 3.5.2.3). Genes: pyrC (G3436_17665, A0A6B3NTU2)
  (S)-dihydroorotate + H2O = N-carbamoyl-L-aspartate + H(+) [RHEA:24296]

Sub-pathway: orotate from (S)-dihydroorotate (quinone route)
Step 1 of 1: dihydroorotate dehydrogenase (quinone) (EC 1.3.5.2). Genes: pyrD (G3436_04255, A0A6B3NMD1)
  (S)-dihydroorotate + a quinone = orotate + a quinol [RHEA:30187]

Sub-pathway: UMP from orotate
Step 2 of 2: orotidine-5'-phosphate decarboxylase (EC 4.1.1.23). Genes: pyrF (G3436_08995, A0A6B3NQ78)
  orotidine 5'-phosphate + H(+) = UMP + CO2 [RHEA:11596]

Pathway: UMP biosynthesis via de novo pathway (pyrimidine metabolism) in Pseudomonas brassicae.
